DTMP biosynthesis via salvage pathway in Oryzias javanicus

Class: Pyrimidine metabolism. Proteins placed by automatic annotation (unreviewed entries).

Sub-pathway: dTMP from thymine
Step 1 of 2: thymidine phosphorylase (EC 2.4.2.4); pyrimidine-nucleoside phosphorylase (EC 2.4.2.2). Genes: OJAV_G00222860 (A0A437C1I0)
  thymidine + phosphate = 2-deoxy-alpha-D-ribose 1-phosphate + thymine [RHEA:16037]
